Pathway: O-Antigen nucleotide sugar biosynthesis - Nocardia brasiliensis
KEGG pathway nbr00541
Organism: Nocardia brasiliensis (Prokaryotes > Bacteria > Actinomycetota > Nocardia)
Projected from a reference pathway through KEGG orthologs, so not all of it need apply to this organism.
Class: Metabolism > Glycan biosynthesis and metabolism

The O-antigen is a repetitive glycan polymer with a repeat unit of two to six sugar residues, and comprises the outermost and immunogenic domain of the lipopolysaccharide (map00540). Most of the sugar residues are derived from nucleotide sugars and the genes for their biosynthesis seem to be well conserved among Gram-negative bacterial species. They include UDP-sugars synthesized from Glc-1P via UDP-Glc or from GlcNAc-1P via UDP-GlcNAc, GDP-sugars synthesized from Fru-6P via GDP-Man, and dTDP-sugars and CDP-sugars synthesized from Glc-1P via dTDP-Glc and CDP-Glc, respectively. CMP-sugars are also synthesized from UDP-GlcNAc. The O-antigen nucleotide sugar biosynthesis genes often form gene clusters with glycosyltransferase genes and other processing genes such as for translocation and polymerization.

[dTDP-L-Rha biosynthesis, Glc-1P => dTDP-L-Rha (module M00793, complete in this genome)]
Step 1: D-Glucose 1-phosphate => dTDP-glucose. dTTP + D-Glucose 1-phosphate <=> Diphosphate + dTDP-glucose (R02328, EC 2.7.7.24). Catalysed by glucose-1-phosphate thymidylyltransferase: O3I_000855, O3I_007485, O3I_024390.
Step 2: dTDP-glucose => dTDP-4-oxo-6-deoxy-D-glucose. dTDP-glucose <=> dTDP-4-oxo-6-deoxy-D-glucose + H2O (R06513, EC 4.2.1.46). Catalysed by dTDP-glucose 4,6-dehydratase: O3I_000875, O3I_024380.
Step 3: dTDP-4-oxo-6-deoxy-D-glucose <=> dTDP-4-dehydro-beta-L-rhamnose (R06514, EC 5.1.3.13). Catalysed by dTDP-4-dehydrorhamnose 3,5-epimerase: O3I_000850, O3I_014960.
Step 4: dTDP-4-dehydro-beta-L-rhamnose => dTDP-L-rhamnose. dTDP-L-rhamnose + NADP+ <=> dTDP-4-dehydro-beta-L-rhamnose + NADPH + H+ (R02777, EC 1.1.1.133). Catalysed by dTDP-4-dehydrorhamnose reductase: O3I_035250.

[Further reactions]
* UDP-glucose => UDP-glucuronate. UDP-glucose + H2O + 2 NAD+ <=> UDP-glucuronate + 2 NADH + 2 H+ (R00286, EC 1.1.1.22). Catalysed by UDPglucose 6-dehydrogenase: O3I_015705, O3I_040395.
* D-Glucose 1-phosphate <=> CDP-glucose. CTP + D-Glucose 1-phosphate <=> Diphosphate + CDP-glucose (R00956, EC 2.7.7.33). Catalysed by glucose-1-phosphate cytidylyltransferase: O3I_014945, O3I_017775.
* dTDP-4-oxo-6-deoxy-D-glucose => dTDP-4-amino-4,6-dideoxy-D-galactose. dTDP-4-amino-4,6-dideoxy-D-galactose + 2-Oxoglutarate <=> dTDP-4-oxo-6-deoxy-D-glucose + L-Glutamate (R04438, EC 2.6.1.59). Catalysed by dTDP-4-amino-4,6-dideoxygalactose transaminase: O3I_013650.
* D-Mannose 1-phosphate <=> GDP-mannose. GTP + D-Mannose 1-phosphate <=> Diphosphate + GDP-mannose (R00885, EC 2.7.7.13). Catalysed by mannose-1-phosphate guanylyltransferase: O3I_035260.
* D-Glucose 1-phosphate <=> UDP-glucose. UTP + D-Glucose 1-phosphate <=> Diphosphate + UDP-glucose (R00289, EC 2.7.7.9). Catalysed by UTP--glucose-1-phosphate uridylyltransferase: O3I_011795, O3I_037460.
* N-Acetyl-alpha-D-glucosamine 1-phosphate => UDP-N-acetyl-alpha-D-glucosamine. UTP + N-Acetyl-alpha-D-glucosamine 1-phosphate <=> Diphosphate + UDP-N-acetyl-alpha-D-glucosamine (R00416, EC 2.7.7.23). Catalysed by bifunctional UDP-N-acetylglucosamine pyrophosphorylase / glucosamine-1-phosphate N-acetyltransferase: glmU (O3I_036965).

[Compounds on the reference map, across all species]
UDP-glucose; UDP-N-acetyl-alpha-D-glucosamine; UDP-alpha-D-galactose; D-Fructose 6-phosphate; GDP-mannose; D-Glucose 1-phosphate; CMP-N-acetylneuraminate; UDP-glucuronate; UDP-N-acetyl-D-galactosamine; N-Acetylneuraminate; D-Mannose 6-phosphate; GDP-L-fucose; CDP-glucose; UDP-D-galacturonate; D-Mannose 1-phosphate; N-Acetyl-D-mannosamine; dTDP-4-dehydro-beta-L-rhamnose; dTDP-glucose; UDP-N-acetyl-D-mannosamine; CDP-4-dehydro-6-deoxy-D-glucose; GDP-4-dehydro-6-deoxy-D-mannose; CDP-abequose; UDP-L-iduronate; GDP-6-deoxy-D-talose; GDP-6-deoxy-D-mannose; dTDP-6-deoxy-beta-L-talose; dTDP-L-rhamnose; CDP-3,6-dideoxy-D-glucose; CDP-3,6-dideoxy-D-mannose; UDP-alpha-D-galactofuranose; dTDP-4-amino-4,6-dideoxy-D-glucose; CDP-4-dehydro-3,6-dideoxy-D-glucose; dTDP-4-amino-4,6-dideoxy-D-galactose; N-Acetyl-alpha-D-glucosamine 1-phosphate; UDP-N-acetyl-2-amino-2-deoxy-D-glucuronate; UDP-2-acetamido-4-dehydro-2,6-dideoxyglucose; UDP-2-acetamido-4-amino-2,4,6-trideoxy-alpha-D-glucose; dTDP-4-acetamido-4,6-dideoxy-D-glucose; UDP-N-acetyl-D-mannosaminouronate; dTDP-D-fucose; dTDP-4-oxo-6-deoxy-D-glucose; dTDP-3-oxo-6-deoxy-D-glucose; dTDP-3-amino-3,6-dideoxy-D-glucose; UDP-N-acetyl-D-galactosaminuronic acid; CDP-4-dehydro-3,6-dideoxy-D-glucose epimer; CDP-ascarylose; UDP-2,3-diacetamido-2,3-dideoxy-alpha-D-glucuronate; UDP-2,3-diacetamido-2,3-dideoxy-alpha-D-mannuronate; UDP-2-acetamido-2,6-dideoxy-beta-L-arabino-hexos-4-ulose; dTDP-3-amino-3,6-dideoxy-alpha-D-galactopyranose; dTDP-3-dehydro-6-deoxy-alpha-D-galactopyranose; UDP-4-amino-4,6-dideoxy-N-acetyl-beta-L-altrosamine; UDP-2,4-bis(acetamido)-2,4,6-trideoxy-beta-L-altropyranose; 2,4-Bis(acetamido)-2,4,6-trideoxy-beta-L-altropyranose; Pseudaminic acid; CMP-pseudaminic acid; dTDP-3-acetamido-3,6-dideoxy-alpha-D-galactopyranose; UDP-2-acetamido-3-amino-2,3-dideoxy-alpha-D-glucuronate; UDP-2-acetamido-2-deoxy-alpha-D-ribo-hex-3-uluronate; dTDP-4-acetamido-4,6-dideoxy-alpha-D-galactose; GDP-4-dehydro-3,6-dideoxy-alpha-D-mannose; GDP-beta-L-colitose; GDP-4-amino-4,6-dideoxy-alpha-D-mannose; GDP-4-acetamido-4,6-dideoxy-alpha-D-mannose; dTDP-alpha-D-fucofuranose; UDP-2-acetamido-2,6-dideoxy-beta-L-talose; UDP-2-acetamido-2,6-dideoxy-beta-L-lyxo-4-hexulose; UDP-N-acetyl-beta-L-fucosamine; UDP-2-acetamido-2-deoxy-alpha-D-galacturonamide; UDP-2,3-dideoxy-2-acetamido-3-acetamidino-alpha-D-mannuronic acid; UDP-2-acetamido-4-(D-alanylamino)-2,4,6-trideoxy-alpha-D-glucopyranose; UDP-2-acetamido-4-(D-alanylamino)-2,4,6-trideoxy-alpha-D-mannopyranose; 2-Acetamido-4-(D-alanylamino)-2,4,6-trideoxy-D-mannopyranose; 5-N-Acetyl-7-N-(D-alanyl)-legionaminic acid; CMP-5-N-acetyl-7-N-(D-alanyl)-legionaminic acid; UDP-2,4-diacetamido-2,4,6-trideoxy-beta-L-idose; UDP-2,4-diacetamido-2,4,6-trideoxy-beta-L-gulose; 2,4-Diacetamido-2,4,6-trideoxy-beta-L-gulose; 5,7-Diacetamido-3,5,7,9-tetradeoxy-L-glycero-D-galacto-non-2-ulosonic acid; CMP-5,7-diacetamido-3,5,7,9-tetradeoxy-L-glycero-D-galacto-non-2-ulosonic acid; dTDP-3-acetamido-3,6-dideoxy-alpha-D-glucose; UDP-2-acetamido-2,6-dideoxy-beta-L-mannose; UDP-2-acetamido-2,6-dideoxy-beta-L-glucose; UDP-2-acetamido-2,6-dideoxy-alpha-D-galactose; UDP-2-acetamido-2,6-dideoxy-alpha-D-glucose; UDP-2,6-dideoxy-2-acetamidino-beta-L-galactose; UDP-4-amino-4,6-dideoxy-N-acetyl-beta-L-idosamine; GDP-N-formyl-alpha-D-perosamine; UDP-2-acetamido-4-amino-2,4,6-trideoxy-D-galactose; UDP-2-acetamido-2-deoxy-L-altruronic acid

[Modules complete in this genome]
* dTDP-L-Rha biosynthesis, Glc-1P => dTDP-L-Rha (M00793)

[Related pathways]
* Amino sugar and nucleotide sugar metabolism
